Thiamine metabolism in unclassified Clostridioides (metagenomic species pangenome msp_1908)
Subsystem of Gut microbiome atlas model msp_1908, a genome-scale metabolic model of unclassified Clostridioides (metagenomic species pangenome msp_1908). It holds 6 reactions.
The model file names no subsystems; reactions are grouped by the subsystem or pathway that their identifiers have in BiGG, VMH, KEGG or MetaCyc, so a group may be only a fragment of its pathway.

reaction | equation | compartment | EC | gene rule | PMID
ATP:4-amino-5-hydroxymethyl-2-methylpyrimidine 5-phosphotransferase | ATP + Toxopyrimidine → ADP + 4-Amino-5-phosphomethyl-2-methylpyrimidine | cytosol | 2.7.1.49 | - | -
ATP:4-amino-2-methyl-5-phosphomethylpyrimidine phosphotransferase | ATP + 4-Amino-5-phosphomethyl-2-methylpyrimidine ⇌ ADP + 4-Amino-2-methyl-5-diphosphomethylpyrimidine | cytosol | 2.7.4.7 | - | -
2-Methyl-4-amino-5-hydroxymethylpyrimidine-diphosphate:4-methyl-5- | H+ + 4-Methyl-5--2-phosphoethyl-thiazole + 4-Amino-2-methyl-5-diphosphomethylpyrimidine ⇌ PPi + Thiamine phosphate | cytosol | 2.5.1.3 | - | -
thiamin phosphatase, extracellular | H2O + Thiamine phosphate → Phosphate + H+ + Thiamin | cytosol | 3.1.3.-, 3.1.3.2 | - | -
ATP:thiamin pyrophosphotransferase | ATP + Thiamin → AMP + TPP | cytosol | 2.7.6.2 | - | -
1-Deoxy-D-xylulose-5-phosphate pyruvate-lyase (carboxylating) | Pyruvate + H+ + Glyceraldehyde3-phosphate → CO2 + 1-deoxy-D-xylulose5-phosphate | cytosol | 2.2.1.7 | - | -